A KEGG organism pathway
Organism: Coregonus clupeaformis (lake whitefish) (Eukaryotes > Animals > Fishes > other Teleostei)
The steps and any description are KEGG's general ones. This genome's genes are matched to them by orthology.

[Reaction sequence 1]
1) L-Glutamate => 4-Aminobutanoate. L-Glutamate <=> 4-Aminobutanoate + CO2 (R00261, EC 4.1.1.15). Catalysed by glutamate decarboxylase: 121581181, gad3 (121534828), 121535240, gad1b (121535529), 121552360, gad2 (121569379), gad1a (121536793).
2) 4-Aminobutanoate <=> Succinate semialdehyde. 4-Aminobutanoate + 2-Oxoglutarate <=> Succinate semialdehyde + L-Glutamate (R01648, EC 2.6.1.19). Catalysed by 4-aminobutyrate aminotransferase / (S)-3-amino-2-methylpropionate transaminase: 121553827, 121556143, abat (121551614).
3) Succinate semialdehyde => Succinate. Succinate semialdehyde + NAD+ + H2O <=> Succinate + NADH + H+ (R00713, EC 1.2.1.24). Catalysed by succinate-semialdehyde dehydrogenase: 123484458, 121570018.

[Further reactions]
L-Glutamate <=> Ammonia + 2-Oxoglutarate. L-Glutamate + NAD+ + H2O <=> 2-Oxoglutarate + Ammonia + NADH + H+ (R00243, EC 1.4.1.3). Catalysed by glutamate dehydrogenase (NAD(P)+): 121585929, 121553431, 121569740, 121547373.
L-Glutamate <=> Ammonia + 2-Oxoglutarate. L-Glutamate + NADP+ + H2O <=> 2-Oxoglutarate + Ammonia + NADPH + H+ (R00248, EC 1.4.1.3). Catalysed by glutamate dehydrogenase (NAD(P)+): 121585929, 121553431, 121569740, 121547373.
L-Glutamate => L-Glutamine. ATP + L-Glutamate + Ammonia <=> ADP + Orthophosphate + L-Glutamine (R00253, EC 6.3.1.2). Catalysed by glutamine synthetase: 121583311, 121580976, 121540506, 121533910, 121535285.
L-Glutamine => Ammonia + L-Glutamate. L-Glutamine + H2O <=> L-Glutamate + Ammonia (R00256, EC 3.5.1.2, 6.3.5.5). Catalysed by glutaminase: glsl (121532224), 121562500, 121574736, 121536666, 121545448, 121575646, 121538107, 121577951; carbamoyl-phosphate synthase / aspartate carbamoyltransferase / dihydroorotase: cad (121548885), 121552604.
Ammonia => Carbamoyl phosphate. 2 ATP + Ammonia + CO2 + H2O <=> 2 ADP + Orthophosphate + Carbamoyl phosphate (R00149, EC 6.3.4.16). Catalysed by carbamoyl-phosphate synthase (ammonia): cps1 (121536995).
L-Glutamine => Carbamoyl phosphate. 2 ATP + L-Glutamine + HCO3- + H2O <=> 2 ADP + Orthophosphate + L-Glutamate + Carbamoyl phosphate (R00575, EC 6.3.5.5). Catalysed by carbamoyl-phosphate synthase / aspartate carbamoyltransferase / dihydroorotase: cad, 121552604.
2-Oxoglutaramate => 2-Oxoglutarate. 2-Oxoglutaramate + H2O <=> 2-Oxoglutarate + Ammonia (R00269, EC 3.5.1.3). Catalysed by omega-amidase: nit2 (121576406), 123486216.
L-Glutamine => D-Glucosamine 6-phosphate. L-Glutamine + D-Fructose 6-phosphate <=> L-Glutamate + D-Glucosamine 6-phosphate (R00768, EC 2.6.1.16). Catalysed by glutamine---fructose-6-phosphate transaminase (isomerizing): 121584837, 121530885, 121541971, 121546886, 123493088.
L-Glutamine => 5-Phosphoribosylamine. 5-Phosphoribosylamine + Diphosphate + L-Glutamate <=> L-Glutamine + 5-Phospho-alpha-D-ribose 1-diphosphate + H2O (R01072, EC 2.4.2.14). Catalysed by amidophosphoribosyltransferase: ppat (121540142), 121533955.
(S)-1-Pyrroline-5-carboxylate <=> L-Glutamate. (S)-1-Pyrroline-5-carboxylate + NAD+ + 2 H2O <=> L-Glutamate + NADH + H+ (R00707, EC 1.2.1.88). Catalysed by 1-pyrroline-5-carboxylate dehydrogenase: 121575362, 121577711.
(S)-1-Pyrroline-5-carboxylate <=> L-Glutamate. (S)-1-Pyrroline-5-carboxylate + NADP+ + 2 H2O <=> L-Glutamate + NADPH + H+ (R00708, EC 1.2.1.88). Catalysed by 1-pyrroline-5-carboxylate dehydrogenase: 121575362, 121577711.
Citrate => beta-Citryl-L-glutamate. ATP + Citrate + L-Glutamate <=> ADP + Orthophosphate + beta-Citryl-L-glutamate (R10677, EC 6.3.1.17). Catalysed by beta-citrylglutamate/N-acetylaspartylglutamate synthase: 121538272, 121545958.
L-Alanine <=> Pyruvate. L-Alanine + 2-Oxoglutarate <=> Pyruvate + L-Glutamate (R00258, EC 2.6.1.2). Catalysed by alanine transaminase: 121581070, 121548324, 121532958, 121549866, gpt (121535559), 121569225, 121534647, 121582327.
L-Alanine => Pyruvate. L-Alanine + Glyoxylate <=> Pyruvate + Glycine (R00369, EC 2.6.1.44). Catalysed by alanine-glyoxylate transaminase / (R)-3-amino-2-methylpropionate-pyruvate transaminase: agxt2 (121573417); alanine-glyoxylate transaminase / serine-glyoxylate transaminase / serine-pyruvate transaminase: 121581451, 121535011, 121577115, agxta (121533029).
2-Oxosuccinamate => Oxaloacetate. 2-Oxosuccinamate + H2O <=> Oxaloacetate + Ammonia (R00348, EC 3.5.1.3). Catalysed by omega-amidase: nit2, 123486216.
L-Aspartate <=> Oxaloacetate. L-Aspartate + 2-Oxoglutarate <=> Oxaloacetate + L-Glutamate (R00355, EC 2.6.1.1). Catalysed by aspartate aminotransferase, cytoplasmic: 121547086, 121533211, 121574926, got1l1 (121587347); aspartate aminotransferase, mitochondrial: 121531881, 121576635, got2b (121558012).
L-Aspartate => Oxaloacetate. L-Aspartate + H2O + Oxygen <=> Oxaloacetate + Ammonia + Hydrogen peroxide (R00357, EC 1.4.3.2). Catalysed by L-amino-acid oxidase: 121532047, 121565117, 121567622.
D-Aspartate => Oxaloacetate. D-Aspartate + H2O + Oxygen <=> Oxaloacetate + Ammonia + Hydrogen peroxide (R00359, EC 1.4.3.1). Catalysed by D-aspartate oxidase: ddo (121544640).
L-Asparagine => L-Aspartate. L-Asparagine + H2O <=> L-Aspartate + Ammonia (R00485, EC 3.5.1.1). Catalysed by L-asparaginase / beta-aspartyl-peptidase: si:dkey-103j14.5 (121584150), asrgl1 (121553466).
L-Aspartate => N-Acetyl-L-aspartate. Acetyl-CoA + L-Aspartate <=> CoA + N-Acetyl-L-aspartate (R00487, EC 2.3.1.17). Catalysed by aspartate N-acetyltransferase: aspnat (121572202), 123482919.
N-Acetyl-L-aspartate => L-Aspartate. N-Acetyl-L-aspartate + H2O <=> Acetate + L-Aspartate (R00488, EC 3.5.1.15). Catalysed by aspartoacylase: aspa (121579448).
L-Aspartate <=> L-Asparagine. ATP + L-Aspartate + L-Glutamine + H2O <=> AMP + Diphosphate + L-Asparagine + L-Glutamate (R00578, EC 6.3.5.4). Catalysed by asparagine synthase (glutamine-hydrolysing): 121571911, 121586566.
L-Aspartate => N6-(1,2-Dicarboxyethyl)-AMP. GTP + IMP + L-Aspartate <=> GDP + Orthophosphate + N6-(1,2-Dicarboxyethyl)-AMP (R01135, EC 6.3.4.4). Catalysed by adenylosuccinate synthase: 121579496, 121539233, adss2 (121547644), 121548849, 121541846, 121552564, 121544957.
N6-(1,2-Dicarboxyethyl)-AMP => Fumarate. N6-(1,2-Dicarboxyethyl)-AMP <=> Fumarate + AMP (R01083, EC 4.3.2.2). Catalysed by adenylosuccinate lyase: adsl (121550428).
L-Aspartate => N-Carbamoyl-L-aspartate. Carbamoyl phosphate + L-Aspartate <=> Orthophosphate + N-Carbamoyl-L-aspartate (R01397, EC 2.1.3.2). Catalysed by carbamoyl-phosphate synthase / aspartate carbamoyltransferase / dihydroorotase: cad, 121552604.
L-Aspartate => N-(L-Arginino)succinate. ATP + L-Citrulline + L-Aspartate <=> AMP + Diphosphate + N-(L-Arginino)succinate (R01954, EC 6.3.4.5). Catalysed by argininosuccinate synthase: 121582504, 121541670.
N-(L-Arginino)succinate => Fumarate. N-(L-Arginino)succinate <=> Fumarate + L-Arginine (R01086, EC 4.3.2.1). Catalysed by argininosuccinate lyase: asl (121579753).
N-Acetyl-L-aspartate => N-Acetylaspartylglutamate. ATP + N-Acetyl-L-aspartate + L-Glutamate <=> ADP + Orthophosphate + N-Acetylaspartylglutamate (R10678, EC 6.3.2.41). Catalysed by beta-citrylglutamate/N-acetylaspartylglutamate synthase: 121538272, 121545958.

[Compounds on the reference map, across all species]
Ammonia; Pyruvate; L-Glutamate; 2-Oxoglutarate; Oxaloacetate; L-Alanine; Succinate; L-Aspartate; L-Glutamine; Fumarate; L-Asparagine; Citrate; Carbamoyl phosphate; Succinate semialdehyde; 4-Aminobutanoate; D-Glucosamine 6-phosphate; D-Aspartate; N-Carbamoyl-L-aspartate; 2-Oxoglutaramate; N-Acetyl-L-aspartate; 2-Oxosuccinamate; 5-Phosphoribosylamine; N-(L-Arginino)succinate; N6-(1,2-Dicarboxyethyl)-AMP; (S)-1-Pyrroline-5-carboxylate; N-Acetylaspartylglutamate; beta-Citryl-L-glutamate; N-Acetylaspartylglutamylglutamate

The pathway described above: Alanine, aspartate and glutamate metabolism - Coregonus clupeaformis (lake whitefish)
KEGG pathway cclu00250
Class: Metabolism > Amino acid metabolism

[Modules complete in this genome]
GABA (gamma-Aminobutyrate) shunt (M00027)

[Related pathways]
Glycolysis / Gluconeogenesis; Citrate cycle (TCA cycle); Arginine biosynthesis; Purine metabolism; Pyrimidine metabolism; Glycine, serine and threonine metabolism; Arginine and proline metabolism; Histidine metabolism; beta-Alanine metabolism; D-Amino acid metabolism; Glutathione metabolism; Amino sugar and nucleotide sugar metabolism; Pyruvate metabolism; Glyoxylate and dicarboxylate metabolism; Butanoate metabolism; Nicotinate and nicotinamide metabolism; Pantothenate and CoA biosynthesis; Porphyrin metabolism; Nitrogen metabolism
